A KEGG organism pathway
Organism: Citrobacter sp. TSA-1 (Prokaryotes > Bacteria > Enterobacteria > Citrobacter)
Genes are placed on KEGG's reference pathway by orthology. The organism may not use every step.

Reaction sequence 1 (genes listed for only part of it):
1. Pyruvate => (R)-2-Methylmalate. Reaction R07399. No gene is listed for this step.
2. (R)-2-Methylmalate <=> 2-Methylmaleate. (R)-2-Methylmalate <=> 2-Methylmaleate + H2O (R03896, EC 4.2.1.35). Catalysed by 3-isopropylmalate/(R)-2-methylmalate dehydratase large subunit: leuC (HF677_019550); 3-isopropylmalate/(R)-2-methylmalate dehydratase small subunit: leuD (HF677_019555).
3. 2-Methylmaleate <=> D-erythro-3-Methylmalate. 2-Methylmaleate + H2O <=> D-erythro-3-Methylmalate (R03898, EC 4.2.1.35). Catalysed by 3-isopropylmalate/(R)-2-methylmalate dehydratase large subunit: leuC; 3-isopropylmalate/(R)-2-methylmalate dehydratase small subunit: leuD.
4. D-erythro-3-Methylmalate <=> 2-Oxobutanoate. 2-Oxobutanoate + CO2 + NADH + H+ <=> D-erythro-3-Methylmalate + NAD+ (R00994, EC 1.1.1.85). Catalysed by 3-isopropylmalate dehydrogenase: leuB (HF677_019545).

Further reactions:
  Pyruvate => (S)-2-Acetolactate. (S)-2-Acetolactate + CO2 <=> 2 Pyruvate (R00226, EC 2.2.1.6). Catalysed by acetolactate synthase I/II/III large subunit: ilvB (HF677_000150), ilvI (HF677_019525), HF677_024285; acetolactate synthase I/III small subunit: ilvN (HF677_000155), ilvN (HF677_019520); acetolactate synthase II small subunit: ilvM (HF677_024290).
  L-threo-3-Methylaspartate <=> L-Glutamate (R00262, EC 5.4.99.1). Catalysed by methylaspartate mutase sigma subunit: HF677_016160; methylaspartate mutase epsilon subunit: HF677_016170.
  Itaconate <=> Itaconyl-CoA. ATP + Itaconate + CoA <=> ADP + Orthophosphate + Itaconyl-CoA (R02404, EC 6.2.1.5). Catalysed by succinyl-CoA synthetase alpha subunit: sucD (HF677_016280); succinyl-CoA synthetase beta subunit: sucC (HF677_016285).
  L-threo-3-Methylaspartate => Mesaconate. L-threo-3-Methylaspartate <=> Mesaconate + Ammonia (R03696, EC 4.3.1.2). Catalysed by methylaspartate ammonia-lyase: HF677_016175.

The pathway described above: C5-Branched dibasic acid metabolism - Citrobacter sp. TSA-1
KEGG pathway cib00660
Class: Metabolism > Carbohydrate metabolism
